Glycerol degradation I

Organism: Chenopodium quinoa
Source: Plant Reactome R-CQI-1119321; GO: glycerol catabolic process (GO:0019563)

Inferred computationally, by protein orthology, from the curated rice pathway; names of forms and residue numbers follow that pathway's proteins.

Part of: Carbohydrate metabolism

Steps in order:

Step 1: Glycerol kinase
Reaction: ATP + Glycerol => ADP + G3P
Takes place in: cytosol
Catalysed by: glycerol kinase, glycerol kinase activity (EC 2.7.1.30)
Where:
  G3P = sn-glycerol 3-phosphate(2-)
  glycerol kinase = any of Homologues of FGGY family of carbohydrate kinases (LOC_OS04G55410), LOC110721090
  Homologues of FGGY family of carbohydrate kinases (LOC_OS04G55410) = any of LOC110698625, LOC110703214
Leads to: step 2

Step 2: Glycerol-3-phosphate dehydrogenase
Reaction: G3P + ubiquinone => DHAP + ubiquinol
Takes place in: cytosol
Catalysed by: Homologues of glycerol-3-phosphate dehydrogenase (LOC_Os04g14790), glycerol-3-phosphate dehydrogenase (quinone) activity (EC 1.1.5.3)
Where:
  ubiquinone = ubiquinones
  DHAP = glycerone phosphate(2-)
  Homologues of glycerol-3-phosphate dehydrogenase (LOC_Os04g14790) = any of LOC110721623, LOC110699059

Participating genes (5): LOC110698625, LOC110699059, LOC110703214, LOC110721090, LOC110721623